Organism: Mus musculus (translated from human by orthology)
Evidence: text mining, prediction, high-throughput screens or automatic expansion of pathway diagrams; not curated as such by hand

Text-mined or predicted regulation:
- Transcription factors without a cited paper, each regulates transcription of [this gene product]: Ctcf, Egr1, Ets1, Fos, Foxa1, Foxp1, Gata2, Gata3, Hnf4a, Spi1, Tal1 [PAZAR, DoRothEA confidence D]; Elf1, Sin3a, Tcf4 [ENCODE-proximal]; Hinfp [HOCOMOCO, JASPAR, ReMap, DoRothEA confidence C]; Stat1 [ARACNe-GTEx, PAZAR, DoRothEA confidence D]

Target: Cyb5r4
Identifier: Q3TDX8
Protein name: Cytochrome b5 reductase 4